External stimuli response > toxic compounds
Magnolia biondii, MapMan bin assignment (PLAZA 5.0)

Identifier: 26.7
Parent bin: External stimuli response
Child terms with annotated genes: External stimuli response > toxic compounds > heavy metal (6); External stimuli response > toxic compounds > arsenic (7)

External stimuli response > toxic compounds > heavy metal (6):
- MBI06_g04174_MAGBIO
- MBI14_g20106_MAGBIO
- MBI17_g25955_MAGBIO
- MBI07_g30176_MAGBIO
- MBI13_g34921_MAGBIO
- MBI14_g20107_MAGBIO

External stimuli response > toxic compounds > arsenic (7):
MBI08_g41939_MAGBIO, MBI07_g19430_MAGBIO, MBI14_g36018_MAGBIO, MBI14_g06235_MAGBIO, MBI10_g13792_MAGBIO, MBI09_g14147_MAGBIO, MBI18_g11287_MAGBIO
